MapMan bin: Cell wall organisation > cutin and suberin > cuticular lipid formation > monoacylglyceryl ester monomer biosynthesis > cutin sn-glycerol-3-phosphate acyltransferase
Species: Panicum hallii
Database: MapMan bin assignment (PLAZA 5.0)
Identifier: 21.9.1.5.1
Parent bin: Cell wall organisation > cutin and suberin > cuticular lipid formation > monoacylglyceryl ester monomer biosynthesis

Genes assigned to this bin (1):
- Pahal.5G085200
